Peptidoglycan biosynthesis I

Organism: Pistacia vera
Source: Plant Reactome R-PVE-1119436

Inferred computationally, by protein orthology, from the curated rice pathway; names of forms and residue numbers follow that pathway's proteins.

Part of: Carbohydrate metabolism

Steps, following the curated links (steps without a link are placed after those that make their inputs):

Reaction 1: UDP-N-acetylmuramoylalanine--D-glutamate ligase
Inputs: UDP-N-acetylmuramoyl-L-alanine + D-Glu + ATP
Outputs: UDP-N-acetylmuramoyl-L-alanyl-D-glutamate + Pi + ADP
Takes place in: cytosol
Enzyme or catalyst: Homologues of Mur ligase family protein (LOC_OS10G40130.1), UDP-N-acetylmuramoylalanine-D-glutamate ligase activity (EC 6.3.2.9)
Where:
  D-Glu = D-glutamic acid
  UDP-N-acetylmuramoyl-L-alanyl-D-glutamate = UDP-N-acetylmuramoyl-L-alanyl-D-glutamic acid
  Homologues of Mur ligase family protein (LOC_OS10G40130.1) = any of LOC116127257, LOC116136846
Followed by: step 2

Reaction 2: UDP-N-acetylmuramoylalanyl-D-glutamate--2,6-diaminopimelate ligase
Inputs: UDP-N-acetylmuramoyl-L-alanyl-D-glutamate + meso-diaminopimelate + ATP
Outputs: UDP-N-acetylmuramoyl-L-alanyl-D-glutamyl-meso-2,6-diaminoheptanedioate + Pi + ADP
Takes place in: cytosol
Enzyme or catalyst: Homologues of Mur ligase family protein (LOC_OS10G40130.1), UDP-N-acetylmuramoylalanine-D-glutamate ligase activity (EC 6.3.2.9)
Where:
  meso-diaminopimelate = meso-2,6-diaminopimelic acid
  UDP-N-acetylmuramoyl-L-alanyl-D-glutamyl-meso-2,6-diaminoheptanedioate = UDP-N-acetylmuramoyl-L-alanyl-D-gamma-glutamyl-meso-2,6-diaminoheptanedioic acid
Followed by: step 4

Reaction 3: D-alanine--D-alanine ligase
Inputs: 2 D-Ala [cytosol] + ATP [cytosol]
Outputs: D-alanyl-D-alanine [cytoplasm] + Pi [cytosol] + ADP [cytosol]
Enzyme or catalyst: D-alanine--D-alanine ligase [cytosol], D-alanine-D-alanine ligase activity (EC 6.3.2.4)
Where:
  D-Ala = D-alanine
  D-alanine--D-alanine ligase = any of Homologues of phosphoribosylaminoimidazole carboxylase (LOC_OS01G10280.1), LOC116143550
  Homologues of phosphoribosylaminoimidazole carboxylase (LOC_OS01G10280.1) = any of EVM0027668, EVM0009485
Followed by: step 4

Reaction 4: UDP-N-acetylmuramoylalanyl-D-glutamyl-2,6-diaminopimelate--D-alanyl- D-alanine ligase
Inputs: UDP-N-acetylmuramoyl-L-alanyl-D-glutamyl-meso-2,6-diaminoheptanedioate [cytosol] + D-alanyl-D-alanine [cytoplasm] + ATP [cytosol]
Outputs: a UDP-N-acetylmuramoyl-pentapeptide [cytosol] + Pi [cytosol] + ADP [cytosol]
Enzyme or catalyst: Homologues of Mur ligase family protein (LOC_OS10G40130.1) [cytosol], UDP-N-acetylmuramoylalanine-D-glutamate ligase activity (EC 6.3.2.9)

Reaction 5: UDP-N-acetylglucosamine 1-carboxyvinyltransferase
Inputs: UDP-GlcNAc + PEP
Outputs: UDP-GlcNAc-enolpyruvate + Pi
Takes place in: cytosol
Enzyme or catalyst: Homologues of UDP-N-acetylglucosamine transferase subunit ALG13 (LOC_OS02G26814.1), UDP-N-acetylglucosamine 1-carboxyvinyltransferase activity (EC 2.5.1.7)
Where:
  UDP-GlcNAc = UDP-N-acetyl-alpha-D-glucosamine(2-)
  PEP = phosphonatoenolpyruvate
  UDP-GlcNAc-enolpyruvate = UDP-N-acetyl-3-O-(1-carboxyvinyl)-D-glucosamine
  Homologues of UDP-N-acetylglucosamine transferase subunit ALG13 (LOC_OS02G26814.1) = any of LOC116134997, LOC116130417, EVM0004586

Genes (8): EVM0004586, EVM0009485, EVM0027668, LOC116127257, LOC116130417, LOC116134997, LOC116136846, LOC116143550